TCA cycle in Trichothermofontia sichuanensis B231

Genome GCF_026240635.1 (Cyanobacteriota); 10 of 16 orthologous groups present.

- GltA, Citrate synthase (COG0372; EC 2.3.3.16): OOK60_RS16780 (WP_265901636.1, 392 aa)
  oxaloacetate + acetyl-CoA + H2O = citrate + CoA + H(+)
- AcnA, Aconitase A (COG1048; EC 4.2.1.3): OOK60_RS14740 (WP_282560910.1, 893 aa)
  citrate = D-threo-isocitrate
- Icd, Isocitrate dehydrogenase (COG0538; EC 1.1.1.42): OOK60_RS01155 (WP_315862798.1, 476 aa)
  D-threo-isocitrate + NADP(+) = 2-oxoglutarate + CO2 + NADPH
- LeuB, Isocitrate dehydrogenase (COG0473; EC 1.1.1.42): OOK60_RS16815 (WP_265901642.1, 367 aa)
  D-threo-isocitrate + NADP(+) = 2-oxoglutarate + CO2 + NADPH
- SucD, Succinyl-CoA synthetase, alpha subunit (COG0074; EC 6.2.1.5): OOK60_RS05120 (WP_265903267.1, 305 aa)
  succinate + ATP + CoA = succinyl-CoA + ADP + phosphate
- SucC, Succinyl-CoA synthetase, beta subunit (COG0045; EC 6.2.1.5): OOK60_RS05115 (WP_265903265.1, 437 aa)
  succinate + ATP + CoA = succinyl-CoA + ADP + phosphate
- SdhA, Succinate dehydrogenase, flavoprotein subunit (COG1053; EC 1.3.5.1): OOK60_RS00430 (WP_265902094.1, 575 aa)
  a quinone + succinate = fumarate + a quinol
- SdhB/FrdB, Succinate dehydrogenase, Fe-S protein subunit (COG0479; EC 1.3.5.1): OOK60_RS06305 (WP_265903504.1, 360 aa)
  a quinone + succinate = fumarate + a quinol
- FumC, Fumarase hydratase, class II (COG0114; EC 4.2.1.2): OOK60_RS16485 (WP_315862869.1, 472 aa)
  (S)-malate = fumarate + H2O
- Mdh, Malate dehydrogenase (COG0039; EC 1.1.1.37): OOK60_RS03450 (WP_282560979.1, 325 aa)
  (S)-malate + NAD(+) = oxaloacetate + NADH + H(+)
Not found in this genome: AcnB (COG1049), IcdM (COG2838), SucA (COG0567), TtdA (COG1951), FumA (COG1838), AllD (COG2055)
